CMP-3-deoxy-D-manno-octulosonate biosynthesis in Pseudomonas vancouverensis

Class: Nucleotide-sugar biosynthesis. Proteins placed by automatic annotation (unreviewed entries).

Sub-pathway: CMP-3-deoxy-D-manno-octulosonate from 3-deoxy-D-manno-octulosonate and CTP
Step 1 of 1: 3-deoxy-manno-octulosonate cytidylyltransferase (EC 2.7.7.38). Genes: kdsB (EIY72_26300, A0A1H2MCY3)
  3-deoxy-alpha-D-manno-oct-2-ulosonate + CTP = CMP-3-deoxy-beta-D-manno-octulosonate + diphosphate [RHEA:23448]
